Selenocysteinyl-tRNA(Sec) biosynthesis in Corynebacterium bovis

Class: Aminoacyl-tRNA biosynthesis. Proteins placed by automatic annotation (unreviewed entries).

Sub-pathway: L-seryl-tRNA(Sec) from L-serine and tRNA(Sec)
Step 1 of 1: serine--tRNA ligase (EC 6.1.1.11). Genes: serS (CXF42_06510, A0A3R8RGY9)
  tRNA(Ser) + L-serine + ATP = L-seryl-tRNA(Ser) + AMP + diphosphate + H(+) [RHEA:12292]
  tRNA(Sec) + L-serine + ATP = L-seryl-tRNA(Sec) + AMP + diphosphate + H(+) [RHEA:42580]
